LPS lipid A biosynthesis in Jannaschia seohaensis

Class: Bacterial outer membrane biogenesis. Proteins placed by automatic annotation (unreviewed entries).

Member: UDP-N-acetylglucosamine diphosphorylase (EC 2.7.7.23); glucosamine-1-phosphate N-acetyltransferase (EC 2.3.1.157). Genes: glmU (BCF38_1168, A0A2Y9B3A8)
  N-acetyl-alpha-D-glucosamine 1-phosphate + UTP + H(+) = UDP-N-acetyl-alpha-D-glucosamine + diphosphate [RHEA:13509]
  alpha-D-glucosamine 1-phosphate + acetyl-CoA = N-acetyl-alpha-D-glucosamine 1-phosphate + CoA + H(+) [RHEA:13725]
Member: UDP-3-O-(3-hydroxymyristoyl)glucosamine N-acyltransferase (EC 2.3.1.191). Genes: lpxD (BCF38_103199, A0A2Y9AJX2)
  a UDP-3-O-[(3R)-3-hydroxyacyl]-alpha-D-glucosamine + a (3R)-hydroxyacyl-[ACP] = a UDP-2-N,3-O-bis[(3R)-3-hydroxyacyl]-alpha-D-glucosamine + holo-[ACP] + H(+) [RHEA:53836]
Member: lipid-A-disaccharide synthase (EC 2.4.1.182). Genes: lpxB (BCF38_104254, A0A2Y9C0D4)
  a lipid X + a UDP-2-N,3-O-bis[(3R)-3-hydroxyacyl]-alpha-D-glucosamine = a lipid A disaccharide + UDP + H(+) [RHEA:67828]
